# C5-Branched dibasic acid metabolism - Providencia zhejiangensis
KEGG pathway pzn00660
Organism: Providencia zhejiangensis (Prokaryotes > Bacteria > Enterobacteria > Providencia)
Genes are placed on KEGG's reference pathway by orthology. The organism may not use every step.
Only part of this genome's gene assignments is listed here.
Class: Metabolism > Carbohydrate metabolism

Isoleucine biosynthesis, pyruvate => 2-oxobutanoate (module M00535, partly present)
1. Pyruvate => (R)-2-Methylmalate. Reaction R07399.
2. (R)-2-Methylmalate <=> 2-Methylmaleate. (R)-2-Methylmalate <=> 2-Methylmaleate + H2O (R03896, EC 4.2.1.35). Catalysed by 3-isopropylmalate/(R)-2-methylmalate dehydratase large subunit: leuC (ACE2AM_06345); 3-isopropylmalate/(R)-2-methylmalate dehydratase small subunit: leuD (ACE2AM_06340).
3. 2-Methylmaleate <=> D-erythro-3-Methylmalate. 2-Methylmaleate + H2O <=> D-erythro-3-Methylmalate (R03898, EC 4.2.1.35). Catalysed by 3-isopropylmalate/(R)-2-methylmalate dehydratase large subunit: leuC; 3-isopropylmalate/(R)-2-methylmalate dehydratase small subunit: leuD.
4. D-erythro-3-Methylmalate <=> 2-Oxobutanoate. 2-Oxobutanoate + CO2 + NADH + H+ <=> D-erythro-3-Methylmalate + NAD+ (R00994, EC 1.1.1.85). Catalysed by 3-isopropylmalate dehydrogenase: leuB (ACE2AM_06350).

Further reactions
  Pyruvate => (S)-2-Acetolactate. (S)-2-Acetolactate + CO2 <=> 2 Pyruvate (R00226, EC 2.2.1.6). Catalysed by acetolactate synthase I/II/III large subunit: ilvB (ACE2AM_02595); acetolactate synthase I/III small subunit: ilvN (ACE2AM_02600), ilvN (ACE2AM_06375); acetolactate synthase II small subunit: ilvM (ACE2AM_18210).
  Itaconate <=> Itaconyl-CoA. ATP + Itaconate + CoA <=> ADP + Orthophosphate + Itaconyl-CoA (R02404, EC 6.2.1.5). Catalysed by succinyl-CoA synthetase alpha subunit: sucD (ACE2AM_14350); succinyl-CoA synthetase beta subunit: sucC (ACE2AM_14355).
